# Protein translocation > endoplasmic reticulum > co-translational insertion system > Sec61 subcomplex > subunit gamma

Organism: Daucus carota
Source: MapMan bin assignment (PLAZA 5.0)

Genes assigned to this bin (1):
- DCAR_015104

Identifier: 23.3.1.3.3
Parent bin: Protein translocation > endoplasmic reticulum > co-translational insertion system > Sec61 subcomplex
